# Pentose and glucuronate interconversions - Croceimicrobium hydrocarbonivorans
KEGG pathway chyd00040
Organism: Croceimicrobium hydrocarbonivorans (Prokaryotes > Bacteria > Bacteroidota > Croceimicrobium)
Genes are placed on KEGG's reference pathway by orthology. The organism may not use every step.
Class: Metabolism > Carbohydrate metabolism

## Reactions
UDP-glucose <=> UDP-glucuronate. UDP-glucose + H2O + 2 NAD+ <=> UDP-glucuronate + 2 NADH + 2 H+ (R00286, EC 1.1.1.22). Catalysed by UDPglucose 6-dehydrogenase: H4K34_12015.
D-Ribulose 5-phosphate <=> D-Xylulose 5-phosphate (R01529, EC 5.1.3.1). Catalysed by ribulose-phosphate 3-epimerase: H4K34_03250.
